IMP biosynthesis via de novo pathway in Tautonia sociabilis

Class: Purine metabolism. Proteins placed by automatic annotation (unreviewed entries).

Sub-pathway: IMP from 5-formamido-1-(5-phospho-D-ribosyl)imidazole-4-carboxamide
Step 1 of 1: IMP cyclohydrolase (EC 3.5.4.10); phosphoribosylaminoimidazolecarboxamide formyltransferase (EC 2.1.2.3). Genes: purH (TsocGM_05055, A0A432MNF7)
  IMP + H2O = 5-formamido-1-(5-phospho-D-ribosyl)imidazole-4-carboxamide [RHEA:18445]
  (6R)-10-formyltetrahydrofolate + 5-amino-1-(5-phospho-beta-D-ribosyl)imidazole-4-carboxamide = 5-formamido-1-(5-phospho-D-ribosyl)imidazole-4-carboxamide + (6S)-5,6,7,8-tetrahydrofolate [RHEA:22192]

Sub-pathway: N(1)-(5-phospho-D-ribosyl)glycinamide from 5-phospho-alpha-D-ribose 1-diphosphate
Step 1 of 2: amidophosphoribosyltransferase (EC 2.4.2.14). Genes: purF (TsocGM_07520, A0A432MMP1)
  5-phospho-beta-D-ribosylamine + L-glutamate + diphosphate = 5-phospho-alpha-D-ribose 1-diphosphate + L-glutamine + H2O [RHEA:14905]
Step 2 of 2: phosphoribosylamine--glycine ligase (EC 6.3.4.13). Genes: purD (TsocGM_08910, A0A432MKW8)
  5-phospho-beta-D-ribosylamine + glycine + ATP = N(1)-(5-phospho-beta-D-ribosyl)glycinamide + ADP + phosphate + H(+) [RHEA:17453]

Sub-pathway: N(2)-formyl-N(1)-(5-phospho-D-ribosyl)glycinamide from N(1)-(5-phospho-D-ribosyl)glycinamide (10-formyl THF route)
Step 1 of 1: phosphoribosylglycinamide formyltransferase 1 (EC 2.1.2.2). Genes: purN (TsocGM_04625, A0A432MNK7)
  N(1)-(5-phospho-beta-D-ribosyl)glycinamide + (6R)-10-formyltetrahydrofolate = N(2)-formyl-N(1)-(5-phospho-beta-D-ribosyl)glycinamide + (6S)-5,6,7,8-tetrahydrofolate + H(+) [RHEA:15053]

Sub-pathway: 5-amino-1-(5-phospho-D-ribosyl)imidazole from N(2)-formyl-N(1)-(5-phospho-D-ribosyl)glycinamide
Step 1 of 2: phosphoribosylformylglycinamidine synthase (EC 6.3.5.3). Genes: purL (TsocGM_14790, A0A432MHV5)
  N(2)-formyl-N(1)-(5-phospho-beta-D-ribosyl)glycinamide + L-glutamine + ATP + H2O = 2-formamido-N(1)-(5-O-phospho-beta-D-ribosyl)acetamidine + L-glutamate + ADP + phosphate + H(+) [RHEA:17129]
Step 1 of 2: phosphoribosylformylglycinamidine synthase (EC 6.3.5.3); glutaminase (EC 3.5.1.2). Genes: purQ (TsocGM_14800, A0A432MHS1)
  N(2)-formyl-N(1)-(5-phospho-beta-D-ribosyl)glycinamide + L-glutamine + ATP + H2O = 2-formamido-N(1)-(5-O-phospho-beta-D-ribosyl)acetamidine + L-glutamate + ADP + phosphate + H(+) [RHEA:17129]
  L-glutamine + H2O = L-glutamate + NH4(+) [RHEA:15889]
Step 2 of 2: phosphoribosylformylglycinamidine cyclo-ligase (EC 6.3.3.1). Genes: purM (TsocGM_06670, A0A432MMS3)
  2-formamido-N(1)-(5-O-phospho-beta-D-ribosyl)acetamidine + ATP = 5-amino-1-(5-phospho-beta-D-ribosyl)imidazole + ADP + phosphate + H(+) [RHEA:23032]

Sub-pathway: 5-amino-1-(5-phospho-D-ribosyl)imidazole-4-carboxylate from 5-amino-1-(5-phospho-D-ribosyl)imidazole (N5-CAIR route)
Step 1 of 2: 5-(carboxyamino)imidazole ribonucleotide synthase (EC 6.3.4.18). Genes: purK (TsocGM_25165, A0A432MC58)
  5-amino-1-(5-phospho-beta-D-ribosyl)imidazole + hydrogencarbonate + ATP = 5-carboxyamino-1-(5-phospho-D-ribosyl)imidazole + ADP + phosphate + 2 H(+) [RHEA:19317]
Step 2 of 2: 5-(carboxyamino)imidazole ribonucleotide mutase (EC 5.4.99.18). Genes: purE (TsocGM_25160, A0A432MD15)
  5-carboxyamino-1-(5-phospho-D-ribosyl)imidazole + H(+) = 5-amino-1-(5-phospho-D-ribosyl)imidazole-4-carboxylate [RHEA:13193]

Sub-pathway: 5-amino-1-(5-phospho-D-ribosyl)imidazole-4-carboxamide from 5-amino-1-(5-phospho-D-ribosyl)imidazole-4-carboxylate
Step 1 of 2: phosphoribosylaminoimidazolesuccinocarboxamide synthase (EC 6.3.2.6). Genes: purC (TsocGM_24990, A0A432MC43)
  5-amino-1-(5-phospho-D-ribosyl)imidazole-4-carboxylate + L-aspartate + ATP = (2S)-2-[5-amino-1-(5-phospho-beta-D-ribosyl)imidazole-4-carboxamido]succinate + ADP + phosphate + 2 H(+) [RHEA:22628]
Step 2 of 2: adenylosuccinate lyase (EC 4.3.2.2). Genes: TsocGM_03110 (A0A432MNV5)
  (2S)-2-[5-amino-1-(5-phospho-beta-D-ribosyl)imidazole-4-carboxamido]succinate = 5-amino-1-(5-phospho-beta-D-ribosyl)imidazole-4-carboxamide + fumarate [RHEA:23920]
  N(6)-(1,2-dicarboxyethyl)-AMP = fumarate + AMP [RHEA:16853]
